Organism: Acer yangbiense. Proteins placed by automatic annotation (unreviewed entries).

Sub-pathway: (R)-lactate from methylglyoxal
Step 1 of 2: lactoylglutathione lyase (EC 4.4.1.5). Genes: EZV62_026291 (A0A5C7GRC9), EZV62_013376 (A0A5C7HY20), EZV62_012795 (A0A5C7HZ42), EZV62_002371 (A0A5C7IYV7)
  (R)-S-lactoylglutathione = methylglyoxal + glutathione [RHEA:19069]

Pathway: methylglyoxal degradation (secondary metabolite metabolism) in Acer yangbiense.
